Pathway: Lysine biosynthesis - Limnobacter thiooxidans
KEGG pathway lto00300
Organism: Limnobacter thiooxidans (Prokaryotes > Bacteria > Betaproteobacteria > Limnobacter)
Projected from a reference pathway through KEGG orthologs, so not all of it need apply to this organism.
Class: Metabolism > Amino acid metabolism

## Lysine biosynthesis, succinyl-DAP pathway, aspartate => lysine (module M00016, partly present)
1) L-Aspartate => 4-Phospho-L-aspartate. ATP + L-Aspartate <=> ADP + 4-Phospho-L-aspartate (R00480, EC 2.7.2.4). Catalysed by aspartate kinase: RGQ30_14650.
2) 4-Phospho-L-aspartate => L-Aspartate 4-semialdehyde. L-Aspartate 4-semialdehyde + Orthophosphate + NADP+ <=> 4-Phospho-L-aspartate + NADPH + H+ (R02291, EC 1.2.1.11). Catalysed by aspartate-semialdehyde dehydrogenase: asd_1 (RGQ30_14540).
3) L-Aspartate 4-semialdehyde => (2S,4S)-4-Hydroxy-2,3,4,5-tetrahydrodipicolinate. L-Aspartate 4-semialdehyde + Pyruvate <=> (2S,4S)-4-Hydroxy-2,3,4,5-tetrahydrodipicolinate + H2O (R10147, EC 4.3.3.7). Catalysed by 4-hydroxy-tetrahydrodipicolinate synthase: dapA (RGQ30_12700).
4) (2S,4S)-4-Hydroxy-2,3,4,5-tetrahydrodipicolinate => 2,3,4,5-Tetrahydrodipicolinate. 2,3,4,5-Tetrahydrodipicolinate + NAD+ + H2O <=> (2S,4S)-4-Hydroxy-2,3,4,5-tetrahydrodipicolinate + NADH + H+ (R04198, EC 1.17.1.8). Catalysed by 4-hydroxy-tetrahydrodipicolinate reductase: dapB (RGQ30_19230). Alternatively: 2,3,4,5-Tetrahydrodipicolinate + NADP+ + H2O <=> (2S,4S)-4-Hydroxy-2,3,4,5-tetrahydrodipicolinate + NADPH + H+ (R04199, EC 1.17.1.8). Catalysed by 4-hydroxy-tetrahydrodipicolinate reductase: dapB.
5) 2,3,4,5-Tetrahydrodipicolinate => N-Succinyl-2-L-amino-6-oxoheptanedioate. Succinyl-CoA + 2,3,4,5-Tetrahydrodipicolinate + H2O <=> CoA + N-Succinyl-2-L-amino-6-oxoheptanedioate (R04365, EC 2.3.1.117). Catalysed by 2,3,4,5-tetrahydropyridine-2,6-dicarboxylate N-succinyltransferase: dapD (RGQ30_16200).
6) N-Succinyl-2-L-amino-6-oxoheptanedioate <=> N-Succinyl-LL-2,6-diaminoheptanedioate. N-Succinyl-LL-2,6-diaminoheptanedioate + 2-Oxoglutarate <=> N-Succinyl-2-L-amino-6-oxoheptanedioate + L-Glutamate (R04475, EC 2.6.1.17). Catalysed by acetylornithine/N-succinyldiaminopimelate aminotransferase: RGQ30_07860; N-succinyldiaminopimelate aminotransferase: dapC (RGQ30_16190).
7) N-Succinyl-LL-2,6-diaminoheptanedioate => LL-2,6-Diaminoheptanedioate. Reaction R02734. No gene is listed for this step.
8) LL-2,6-Diaminoheptanedioate <=> meso-2,6-Diaminoheptanedioate (R02735, EC 5.1.1.7). Catalysed by diaminopimelate epimerase: dapF (RGQ30_07960).
9) meso-2,6-Diaminoheptanedioate => L-Lysine. meso-2,6-Diaminoheptanedioate <=> L-Lysine + CO2 (R00451, EC 4.1.1.20). Catalysed by diaminopimelate decarboxylase: lysA (RGQ30_27940).

## Further reactions
- meso-2,6-Diaminoheptanedioate => UDP-N-acetylmuramoyl-L-alanyl-gamma-D-glutamyl-meso-2,6-diaminopimelate. ATP + UDP-N-acetylmuramoyl-L-alanyl-D-glutamate + meso-2,6-Diaminoheptanedioate <=> ADP + Orthophosphate + UDP-N-acetylmuramoyl-L-alanyl-gamma-D-glutamyl-meso-2,6-diaminopimelate (R02788, EC 6.3.2.13). Catalysed by UDP-N-acetylmuramoyl-L-alanyl-D-glutamate--2,6-diaminopimelate ligase: RGQ30_04720.
- UDP-N-acetylmuramoyl-L-alanyl-gamma-D-glutamyl-meso-2,6-diaminopimelate => UDP-N-acetylmuramoyl-L-alanyl-D-glutamyl-6-carboxy-L-lysyl-D-alanyl-D-alanine. ATP + UDP-N-acetylmuramoyl-L-alanyl-gamma-D-glutamyl-meso-2,6-diaminopimelate + D-Alanyl-D-alanine <=> ADP + Orthophosphate + UDP-N-acetylmuramoyl-L-alanyl-D-glutamyl-6-carboxy-L-lysyl-D-alanyl-D-alanine (R04617, EC 6.3.2.10). Catalysed by UDP-N-acetylmuramoyl-tripeptide--D-alanyl-D-alanine ligase: murF (RGQ30_04730).
- L-Homoserine <=> L-Aspartate 4-semialdehyde. L-Homoserine + NAD+ <=> L-Aspartate 4-semialdehyde + NADH + H+ (R01773, EC 1.1.1.3). Catalysed by homoserine dehydrogenase: RGQ30_26340, RGQ30_13270.
- L-Homoserine <=> L-Aspartate 4-semialdehyde. L-Homoserine + NADP+ <=> L-Aspartate 4-semialdehyde + NADPH + H+ (R01775, EC 1.1.1.3). Catalysed by homoserine dehydrogenase: RGQ30_26340, RGQ30_13270.
